Hypericibacter-adhaerens (paromita98/RECONSTRUCTION-OF-GENOME-SCALE-METABOLIC-MODEL): superoxide radicals degradation
Organism: Hypericibacter adhaerens
4 reactions and 2 genes.

reaction | equation | compartment | EC | gene rule | PMID
hydrogen-peroxide:hydrogen-peroxide oxidoreductase | 2 H2O2 → 2 H2O + O2 | cytosol | 1.11.1.6, 1.11.1.21 | NZ_CP042582_1_1527165_1529318 | -
methanol:hydrogen-peroxide oxidoreductase | H2O2 + Methanol → 2 H2O + Formaldehyde | cytosol | 1.11.1.6, 1.11.1.21 | NZ_CP042582_1_1527165_1529318 | -
Hydorogen-peroxide:hydrogen-peroxide oxidoreductase | 4 O2 + 2 3-Hydroxyanthranilate → 2 H+ + 2 H2O2 + 2 O2- + Cinnavalininate | cytosol | 1.11.1.6, 1.11.1.21 | NZ_CP042582_1_1527165_1529318 | -
Superoxide:superoxide oxidoreductase | 2 H+ + 2 O2- → H2O2 + O2 | cytosol | 1.15.1.1 | NZ_CP042582_1_4631810_4631223 | -

Genes: NZ_CP042582_1_1527165_1529318, NZ_CP042582_1_4631810_4631223